Pyruvate fermentation in Arcanobacterium haemolyticum DSM 20595

Class: Fermentation. Proteins placed by automatic annotation (unreviewed entries).

Sub-pathway: formate from pyruvate
Step 1 of 1: formate C-acetyltransferase (EC 2.3.1.54). Genes: Arch_0430 (D7BMN4)
  formate + acetyl-CoA = pyruvate + CoA [RHEA:11844]
